A KEGG organism pathway
Organism: Nanorana parkeri (Xizang Plateau frog) (Eukaryotes > Animals > Amphibians > Anura)
Derived from the reference map by orthology, which does not show that the pathway is active here.

## Reaction sequence 1
(1) Choline => Choline phosphate. ATP + Choline <=> ADP + Choline phosphate (R01021, EC 2.7.1.32). Catalysed by choline/ethanolamine kinase: CHKB (108793461), CHKA (108784146).
(2) Choline phosphate => CDP-choline. CTP + Choline phosphate <=> Diphosphate + CDP-choline (R01890, EC 2.7.7.15). Catalysed by choline-phosphate cytidylyltransferase: PCYT1B (108790792), PCYT1A (108791181).
(3) CDP-choline => Phosphatidylcholine. CDP-choline + 1,2-Diacyl-sn-glycerol <=> CMP + Phosphatidylcholine (R01321, EC 2.7.8.2). Catalysed by diacylglycerol cholinephosphotransferase: CHPT1 (108787169); choline/ethanolamine phosphotransferase: CEPT1 (108804882).

## Reaction sequence 2
(1) Phosphatidylethanolamine => Phosphatidyl-N-methylethanolamine. S-Adenosyl-L-methionine + Phosphatidylethanolamine <=> S-Adenosyl-L-homocysteine + Phosphatidyl-N-methylethanolamine (R02056, EC 2.1.1.17). Catalysed by phosphatidylethanolamine/phosphatidyl-N-methylethanolamine N-methyltransferase: PEMT (108788740).
(2) Phosphatidyl-N-methylethanolamine => Phosphatidyl-N-dimethylethanolamine. S-Adenosyl-L-methionine + Phosphatidyl-N-methylethanolamine <=> S-Adenosyl-L-homocysteine + Phosphatidyl-N-dimethylethanolamine (R03424, EC 2.1.1.71). Catalysed by phosphatidylethanolamine/phosphatidyl-N-methylethanolamine N-methyltransferase: PEMT.
(3) Phosphatidyl-N-dimethylethanolamine => Phosphatidylcholine. S-Adenosyl-L-methionine + Phosphatidyl-N-dimethylethanolamine <=> S-Adenosyl-L-homocysteine + Phosphatidylcholine (R01320, EC 2.1.1.71). Catalysed by phosphatidylethanolamine/phosphatidyl-N-methylethanolamine N-methyltransferase: PEMT.

## Reaction sequence 3
(1) Ethanolamine => Ethanolamine phosphate. ATP + Ethanolamine <=> ADP + Ethanolamine phosphate (R01468, EC 2.7.1.82). Catalysed by ethanolamine kinase: ETNK1 (108789884); choline/ethanolamine kinase: CHKB, CHKA.
(2) Ethanolamine phosphate => CDP-ethanolamine. CTP + Ethanolamine phosphate <=> Diphosphate + CDP-ethanolamine (R02038, EC 2.7.7.14). Catalysed by ethanolamine-phosphate cytidylyltransferase: PCYT2 (108784737).
(3) CDP-ethanolamine => Phosphatidylethanolamine. CDP-ethanolamine + 1,2-Diacyl-sn-glycerol <=> CMP + Phosphatidylethanolamine (R02057, EC 2.7.8.1). Catalysed by ethanolaminephosphotransferase: 108792229, SELENOI (108802987); choline/ethanolamine phosphotransferase: CEPT1.

## Reaction sequence 4 (genes listed for only part of it)
(1) Phosphatidate => CDP-diacylglycerol. CTP + Phosphatidate <=> Diphosphate + CDP-diacylglycerol (R01799, EC 2.7.7.41). Catalysed by phosphatidate cytidylyltransferase: 108796139, CDS2 (108800173), 108804443.
(2) CDP-diacylglycerol => Phosphatidylserine. Reaction R01800. No gene is listed for this step.
(3) Phosphatidylserine => Phosphatidylethanolamine. Phosphatidylserine <=> Phosphatidylethanolamine + CO2 (R02055, EC 4.1.1.65). Catalysed by phosphatidylserine decarboxylase: PISD (108787792).

## Further reactions
- Choline => Acetylcholine. Acetyl-CoA + Choline <=> CoA + Acetylcholine (R01023, EC 2.3.1.6). Catalysed by choline O-acetyltransferase: CHAT (108788608).
- Acetylcholine => Choline. Acetylcholine + H2O <=> Choline + Acetate (R01026, EC 3.1.1.7). Catalysed by acetylcholinesterase: ACHE (108791493).
- Choline phosphate => Choline. Choline phosphate + H2O <=> Choline + Orthophosphate (R06871, EC 3.1.3.75). Catalysed by phosphoethanolamine/phosphocholine phosphatase: PHOSPHO1 (108784014).
- Phosphatidylcholine => Phosphatidate. Phosphatidylcholine + H2O <=> Phosphatidate + Choline (R01310, EC 3.1.4.4). Catalysed by phospholipase D1/2: 108800202, PLD1 (108784828); phospholipase D3/4: PLD3 (108794084).
- Phosphatidate => 1,2-Diacyl-sn-glycerol. Phosphatidate + H2O <=> 1,2-Diacyl-sn-glycerol + Orthophosphate (R02239, EC 3.1.3.4). Catalysed by phospholipid phosphatase: PLPP1 (108796685), 108791487, PLPP2 (108791241), PLPP3 (108788162); phosphatidate phosphatase LPIN: LPIN2 (108784937), 108787967, LPIN1 (108788601); diacylglycerol diphosphate phosphatase / phosphatidate phosphatase: PLPP4 (108795391), PLPP5 (108800419).
- 1,2-Diacyl-sn-glycerol => Phosphatidate. ATP + 1,2-Diacyl-sn-glycerol <=> ADP + Phosphatidate (R02240, EC 2.7.1.107). Catalysed by diacylglycerol kinase (ATP): DGKH (108790251), DGKZ (108797321), DGKQ (108796650), DGKD (108793043), DGKI (108788726), DGKE (108785070), DGKA (108790519), DGKB (108788015).
- Phosphatidylcholine => 1-Acyl-sn-glycero-3-phosphocholine. Phosphatidylcholine + H2O <=> 1-Acyl-sn-glycero-3-phosphocholine + Fatty acid (R01315, EC 3.1.1.4). Catalysed by secretory phospholipase A2: 108797108, PLA2G12A (108798204), PLA2G12B (108799534), 108791727, 108801127, PROCA1 (108785849), PLA2G1B (108787770), PLA2G3 (108786243); cytosolic phospholipase A2: PLA2G4A (108798704), 108789917, 108793921, PLA2G4F (108789293); calcium-independent phospholipase A2: PLA2G6 (108799210); HRAS-like suppressor 3: 108794251.
- 1-Acyl-sn-glycero-3-phosphocholine => Phosphatidylcholine. Acyl-CoA + 1-Acyl-sn-glycero-3-phosphocholine <=> CoA + Phosphatidylcholine (R01318, EC 2.3.1.23). Catalysed by lysophosphatidylcholine acyltransferase / lyso-PAF acetyltransferase: LPCAT1 (108795131), LPCAT2 (108797887); lysophospholipid acyltransferase: LPCAT4 (108788452); lysophospholipid acyltransferase 5: LPCAT3 (108784381).
- Phosphatidylcholine => 2-Acyl-sn-glycero-3-phosphocholine. Phosphatidylcholine + H2O <=> 2-Acyl-sn-glycero-3-phosphocholine + Fatty acid (R01316, EC 3.1.1.32). Catalysed by HRAS-like suppressor 3: 108794251.
- Phosphatidylcholine => 1-Acyl-sn-glycero-3-phosphocholine. Phosphatidylcholine + Sterol <=> 1-Acyl-sn-glycero-3-phosphocholine + Steryl ester (R02114, EC 2.3.1.43). Catalysed by lecithin-cholesterol acyltransferase: LCAT (108804121).
- 1-Acyl-sn-glycero-3-phosphocholine => sn-Glycero-3-phosphocholine. 1-Acyl-sn-glycero-3-phosphocholine + H2O <=> sn-Glycero-3-phosphocholine + Fatty acid (R02746, EC 3.1.1.5). Catalysed by lysophospholipase I: LYPLA1 (108795940); lysophospholipase III: 108801424; lysophospholipid hydrolase: PNPLA7 (108787266), 108795662.
- sn-Glycero-3-phosphocholine => sn-Glycerol 3-phosphate + Choline. sn-Glycero-3-phosphocholine + H2O <=> Choline + sn-Glycerol 3-phosphate (R01030, EC 3.1.4.2). Catalysed by glycerophosphocholine phosphodiesterase GPCPD1: GPCPD1 (108795467).
- sn-Glycerol 3-phosphate <=> Glycerone phosphate. sn-Glycerol 3-phosphate + NAD+ <=> Glycerone phosphate + NADH + H+ (R00842, EC 1.1.1.8). Catalysed by glycerol-3-phosphate dehydrogenase (NAD+): GPD1 (108789981), 108803050, GPD1L (108792875).
- Glycerone phosphate => Acylglycerone phosphate. Acyl-CoA + Glycerone phosphate <=> CoA + Acylglycerone phosphate (R01013, EC 2.3.1.42). Catalysed by glyceronephosphate O-acyltransferase: 108789847, 108789851.
- 1-Acyl-sn-glycerol 3-phosphate => Phosphatidate. Phosphatidate + CoA <=> 1-Acyl-sn-glycerol 3-phosphate + Acyl-CoA (R02241, EC 2.3.1.51). Catalysed by lysophosphatidate acyltransferase: AGPAT2 (108790233), AGPAT1 (108786548), 108795775; lysocardiolipin and lysophospholipid acyltransferase: LCLAT1 (108796714); lysophospholipid acyltransferase 1/2: MBOAT2 (108789864), MBOAT1 (108786393), 108786629; lysophosphatidic acid acyltransferase / lysophosphatidylinositol acyltransferase: AGPAT4 (108795047), AGPAT3 (108803654); lysophosphatidiate acyltransferase: 108796165, 108801115.
- sn-Glycerol 3-phosphate <=> Glycerone phosphate. sn-Glycerol 3-phosphate + FAD <=> Glycerone phosphate + FADH2 (R00848, EC 1.1.5.3). Catalysed by glycerol-3-phosphate dehydrogenase: GPD2 (108784354).
- sn-Glycerol 3-phosphate => 1-Acyl-sn-glycerol 3-phosphate. sn-Glycerol 3-phosphate + Acyl-CoA <=> 1-Acyl-sn-glycerol 3-phosphate + CoA (R00851, EC 2.3.1.15). Catalysed by glycerol-3-phosphate O-acyltransferase 1/2: GPAT2 (108797678), GPAM (108802399); glycerol-3-phosphate O-acyltransferase 3/4: GPAT4 (108792828), GPAT3 (108794865).
- CDP-glycerol => sn-Glycerol 3-phosphate. CDP-glycerol + H2O <=> CMP + sn-Glycerol 3-phosphate (R00855, EC 3.6.1.16). Catalysed by manganese-dependent ADP-ribose/CDP-alcohol diphosphatase: 108800850, ADPRM (108801529).
- Phosphatidylcholine => Phosphatidylserine. Phosphatidylcholine + L-Serine <=> Phosphatidylserine + Choline (R07377). Catalysed by phosphatidylserine synthase 1: PTDSS1 (108786783).
- Phosphatidylserine => 2-Acyl-sn-glycero-3-phosphoserine. Phosphatidylserine + H2O <=> 2-Acyl-sn-glycero-3-phosphoserine + Fatty acid (R04034, EC 3.1.1.111, 3.1.1.32). Catalysed by phosphatidylserine sn-1 acylhydrolase: PLA1A (108803036); HRAS-like suppressor 3: 108794251.
- 2-Acyl-sn-glycero-3-phosphocholine => sn-Glycero-3-phosphocholine. 2-Acyl-sn-glycero-3-phosphocholine + H2O <=> sn-Glycero-3-phosphocholine + Fatty acid (R02747, EC 3.1.1.5). Catalysed by lysophospholipase II: LYPLA2 (108793531); lysophospholipid hydrolase: PNPLA7, 108795662.
- Phosphatidylethanolamine => Phosphatidate. Phosphatidylethanolamine + H2O <=> Ethanolamine + Phosphatidate (R02051, EC 3.1.4.4). Catalysed by phospholipase D1/2: 108800202, PLD1; phospholipase D3/4: PLD3.
- Ethanolamine phosphate => Acetaldehyde. Ethanolamine phosphate + H2O <=> Acetaldehyde + Ammonia + Orthophosphate (R00748, EC 4.2.3.2). Catalysed by ethanolamine-phosphate phospho-lyase: ETNPPL (108798298).
- Ethanolamine phosphate => N-Methylethanolamine phosphate. S-Adenosyl-L-methionine + Ethanolamine phosphate <=> S-Adenosyl-L-homocysteine + N-Methylethanolamine phosphate (R02037, EC 2.1.1.103). Catalysed by phosphoethanolamine N-methyltransferase: 108784145.
- N-Methylethanolamine phosphate => Phosphodimethylethanolamine. S-Adenosyl-L-methionine + N-Methylethanolamine phosphate <=> S-Adenosyl-L-homocysteine + Phosphodimethylethanolamine (R06868, EC 2.1.1.103). Catalysed by phosphoethanolamine N-methyltransferase: 108784145.
- Phosphodimethylethanolamine => Choline phosphate. S-Adenosyl-L-methionine + Phosphodimethylethanolamine <=> S-Adenosyl-L-homocysteine + Choline phosphate (R06869, EC 2.1.1.103). Catalysed by phosphoethanolamine N-methyltransferase: 108784145.
- Ethanolamine phosphate => Ethanolamine. Ethanolamine phosphate + H2O <=> Ethanolamine + Orthophosphate (R06870, EC 3.1.3.75). Catalysed by phosphoethanolamine/phosphocholine phosphatase: PHOSPHO1.
- Phosphatidylethanolamine => 1-Acyl-sn-glycero-3-phosphoethanolamine. Phosphatidylethanolamine + H2O <=> 1-Acyl-sn-glycero-3-phosphoethanolamine + Fatty acid (R02053, EC 3.1.1.4). Catalysed by secretory phospholipase A2: 108797108, PLA2G12A, PLA2G12B, 108791727, 108801127, PROCA1, PLA2G1B, PLA2G3; cytosolic phospholipase A2: PLA2G4A, 108789917, 108793921, PLA2G4F; calcium-independent phospholipase A2: PLA2G6; HRAS-like suppressor 3: 108794251.
- 1-Acyl-sn-glycero-3-phosphoethanolamine => sn-Glycero-3-phosphoethanolamine. 1-Acyl-sn-glycero-3-phosphoethanolamine + H2O <=> Fatty acid + sn-Glycero-3-phosphoethanolamine (R03416, EC 3.1.1.5). Catalysed by lysophospholipase I: LYPLA1; lysophospholipid hydrolase: PNPLA7, 108795662.
- sn-Glycero-3-phosphoethanolamine => Ethanolamine + sn-Glycerol 3-phosphate. sn-Glycero-3-phosphoethanolamine + H2O <=> Ethanolamine + sn-Glycerol 3-phosphate (R01470, EC 3.1.4.2). Catalysed by glycerophosphocholine phosphodiesterase GPCPD1: GPCPD1.
- 1-Acyl-sn-glycero-3-phosphoethanolamine => Phosphatidylethanolamine. Phosphatidylethanolamine + CoA <=> 1-Acyl-sn-glycero-3-phosphoethanolamine + Acyl-CoA (R04480, EC 2.3.1.23). Catalysed by lysophospholipid acyltransferase: LPCAT4; lysophospholipid acyltransferase 5: LPCAT3; lysophospholipid acyltransferase 1/2: MBOAT2, MBOAT1, 108786629.
- Phosphatidylethanolamine => 2-Acyl-sn-glycero-3-phosphoethanolamine. Phosphatidylethanolamine + H2O <=> 2-Acyl-sn-glycero-3-phosphoethanolamine + Fatty acid (R02054, EC 3.1.1.32). Catalysed by HRAS-like suppressor 3: 108794251.
- 2-Acyl-sn-glycero-3-phosphoethanolamine => sn-Glycero-3-phosphoethanolamine. 2-Acyl-sn-glycero-3-phosphoethanolamine + H2O <=> Fatty acid + sn-Glycero-3-phosphoethanolamine (R03417, EC 3.1.1.5). Catalysed by lysophospholipase II: LYPLA2; lysophospholipid hydrolase: PNPLA7, 108795662.
- Phosphatidylethanolamine => Phosphatidylserine. Phosphatidylethanolamine + L-Serine <=> Phosphatidylserine + Ethanolamine (R07376, EC 2.7.8.29). Catalysed by phosphatidylserine synthase 2: PTDSS2 (108797710).
- CDP-diacylglycerol => Phosphatidylglycerophosphate. CDP-diacylglycerol + sn-Glycerol 3-phosphate <=> CMP + Phosphatidylglycerophosphate (R01801, EC 2.7.8.5). Catalysed by CDP-diacylglycerol---glycerol-3-phosphate 3-phosphatidyltransferase: PGS1 (108801442).
- CDP-diacylglycerol + Phosphatidylglycerol => Cardiolipin. Phosphatidylglycerol + CDP-diacylglycerol <=> Cardiolipin + CMP (R02030, EC 2.7.8.41). Catalysed by cardiolipin synthase (CMP-forming): CRLS1 (108795302).
- Monolysocardiolipin => Cardiolipin. Acyl-CoA + Monolysocardiolipin <=> CoA + Cardiolipin (R09037, EC 2.3.1.-). Catalysed by monolysocardiolipin acyltransferase: TAFAZZIN (108789217); lysocardiolipin and lysophospholipid acyltransferase: LCLAT1.
- CDP-diacylglycerol => 1-Phosphatidyl-D-myo-inositol. CDP-diacylglycerol + myo-Inositol <=> CMP + 1-Phosphatidyl-D-myo-inositol (R01802, EC 2.7.8.11). Catalysed by CDP-diacylglycerol--inositol 3-phosphatidyltransferase: CDIPT (108789162).
- 1-Acylglycerophosphoinositol => 1-Phosphatidyl-D-myo-inositol. Acyl-CoA + 1-Acylglycerophosphoinositol <=> CoA + 1-Phosphatidyl-D-myo-inositol (R09034, EC 2.3.1.-). Catalysed by lysocardiolipin and lysophospholipid acyltransferase: LCLAT1; lysophospholipid acyltransferase 7: MBOAT7 (108794942); lysophosphatidic acid acyltransferase / lysophosphatidylinositol acyltransferase: AGPAT4, AGPAT3.
- 1-Acyl-sn-glycero-3-phosphoserine => Phosphatidylserine. Acyl-CoA + 1-Acyl-sn-glycero-3-phosphoserine <=> CoA + Phosphatidylserine (R09035, EC 2.3.1.-). Catalysed by lysophospholipid acyltransferase: LPCAT4; lysophospholipid acyltransferase 5: LPCAT3; lysophospholipid acyltransferase 1/2: MBOAT2, MBOAT1, 108786629.
- 1-Acyl-sn-glycero-3-phosphoglycerol => Phosphatidylglycerol. Acyl-CoA + 1-Acyl-sn-glycero-3-phosphoglycerol <=> CoA + Phosphatidylglycerol (R09036, EC 2.3.1.-). Catalysed by lysophosphatidylcholine acyltransferase / lyso-PAF acetyltransferase: LPCAT1, LPCAT2; lysophospholipid acyltransferase: LPCAT4; lysocardiolipin and lysophospholipid acyltransferase: LCLAT1; lysophosphatidylglycerol acyltransferase 1: LPGAT1 (108804783).

## Compounds on the reference map, across all species
Acyl-CoA; L-Serine; Acetaldehyde; sn-Glycerol 3-phosphate; Glycerone phosphate; Choline; Phosphatidylcholine; Ethanolamine; CDP-diacylglycerol; CDP-choline; Phosphatidylglycerol; Ethanolamine phosphate; Phosphatidylethanolamine; Phosphatidate; CDP-glycerol; CDP-ethanolamine; Choline phosphate; sn-Glycerol 1-phosphate; 1,2-Diacyl-sn-glycerol; sn-Glycero-3-phosphocholine; 1-Acyl-sn-glycerol 3-phosphate; 1-Phosphatidyl-D-myo-inositol; N-Methylethanolamine phosphate; sn-Glycero-3-phosphoethanolamine; Phosphatidyl-N-methylethanolamine; Acetylcholine; Phosphatidylserine; Acylglycerone phosphate; 1-Acylglycerophosphoinositol; L-Serine-phosphoethanolamine; Phosphatidylglycerophosphate; 2-Acyl-sn-glycerol 3-phosphate; 1-Acyl-sn-glycero-3-phosphocholine; 2-Acyl-sn-glycero-3-phosphocholine; Phosphatidyl-N-dimethylethanolamine; 1-Acyl-sn-glycero-3-phosphoethanolamine; 3-(O-Geranylgeranyl)-sn-glycerol 1-phosphate; 2,3-Bis-(O-geranylgeranyl)-sn-glycerol 1-phosphate; 2-Acyl-sn-glycero-3-phosphoethanolamine; 2-Acyl-sn-glycero-3-phosphoserine; Aminoacyl-phosphatidylglycerol; Cardiolipin; Triethanolamine; Diethanolamine; Phosphodimethylethanolamine; CDP-2,3-bis-(O-geranylgeranyl)-sn-glycerol; 1-Acyl-sn-glycero-3-phosphoserine; 1-Acyl-sn-glycero-3-phosphoglycerol; Monolysocardiolipin; Diacylglycerylhomoserine; Diacylglyceryl-N,N,N-trimethylhomoserine; 2,3-Bis-(O-geranylgeranyl)-sn-glycero-1-phospho-L-serine; 2,3-Bis-(O-phytanyl)-sn-glycerol 1-phosphate; Heptaprenylglyceryl phosphate; Heptaprenylglycerol; Diacetylheptaprenylglycerol

This pathway is Glycerophospholipid metabolism - Nanorana parkeri (Xizang Plateau frog).
KEGG pathway npr00564
Class: Metabolism > Lipid metabolism

## Modules complete in this genome
- Phosphatidylcholine (PC) biosynthesis, choline => PC (M00090)
- Phosphatidylcholine (PC) biosynthesis, PE => PC (M00091)
- Phosphatidylethanolamine (PE) biosynthesis, ethanolamine => PE (M00092)

## Related pathways
- Glycolysis / Gluconeogenesis; Glycine, serine and threonine metabolism; Glycerolipid metabolism; Inositol phosphate metabolism; Glycosylphosphatidylinositol (GPI)-anchor biosynthesis; Ether lipid metabolism; Pyruvate metabolism
